Riboflavin biosynthesis in Deinococcus hopiensis KR-140

Class: Cofactor biosynthesis. Proteins placed by automatic annotation (unreviewed entries).

Sub-pathway: 2-hydroxy-3-oxobutyl phosphate from D-ribulose 5-phosphate
Step 1 of 1: 3,4-dihydroxy-2-butanone-4-phosphate synthase (EC 4.1.99.12); GTP cyclohydrolase II (EC 3.5.4.25). Genes: ribBA (SAMN00790413_04606, A0A1W1UK93)
  D-ribulose 5-phosphate = (2S)-2-hydroxy-3-oxobutyl phosphate + formate + H(+) [RHEA:18457]
  GTP + 4 H2O = 2,5-diamino-6-hydroxy-4-(5-phosphoribosylamino)-pyrimidine + formate + 2 phosphate + 3 H(+) [RHEA:23704]

Sub-pathway: 5-amino-6-(D-ribitylamino)uracil from GTP
Step 2 of 4: diaminohydroxyphosphoribosylaminopyrimidine deaminase (EC 3.5.4.26); 5-amino-6-(5-phosphoribosylamino)uracil reductase (EC 1.1.1.193). Genes: SAMN00790413_04608 (A0A1W1UKA0)
  2,5-diamino-6-hydroxy-4-(5-phosphoribosylamino)-pyrimidine + H2O + H(+) = 5-amino-6-(5-phospho-D-ribosylamino)uracil + NH4(+) [RHEA:21868]
  5-amino-6-(5-phospho-D-ribitylamino)uracil + NADP(+) = 5-amino-6-(5-phospho-D-ribosylamino)uracil + NADPH + H(+) [RHEA:17845]

Sub-pathway: riboflavin from 2-hydroxy-3-oxobutyl phosphate and 5-amino-6-(D-ribitylamino)uracil
Step 1 of 2: 6,7-dimethyl-8-ribityllumazine synthase (EC 2.5.1.78). Genes: ribH (SAMN00790413_04605, A0A1W1UL93)
  (2S)-2-hydroxy-3-oxobutyl phosphate + 5-amino-6-(D-ribitylamino)uracil = 6,7-dimethyl-8-(1-D-ribityl)lumazine + phosphate + 2 H2O + H(+) [RHEA:26152]
